A KEGG organism pathway
Organism: Bacillus weihaiensis (Prokaryotes > Bacteria > Bacilli > Bacillus)
Genes are placed on KEGG's reference pathway by orthology. The organism may not use every step.

[Reaction sequence 1 (genes listed for only part of it)]
1) D-Fructose 6-phosphate <=> D-Mannose 6-phosphate. D-Mannose 6-phosphate <=> D-Fructose 6-phosphate (R00772, EC 5.3.1.8). Catalysed by mannose-6-phosphate isomerase: A9C19_01985, A9C19_02340.
2) D-Mannose 6-phosphate <=> D-Mannose 1-phosphate. Reaction R01818. No gene is listed for this step.
3) D-Mannose 1-phosphate => GDP-mannose. GTP + D-Mannose 1-phosphate <=> Diphosphate + GDP-mannose (R00885, EC 2.7.7.13). Catalysed by mannose-1-phosphate guanylyltransferase: A9C19_01630, A9C19_18785.

[Further reactions]
GDP-mannose => GDP-4-dehydro-6-deoxy-D-mannose. GDP-mannose <=> GDP-4-dehydro-6-deoxy-D-mannose + H2O (R00888, EC 4.2.1.47). Catalysed by GDPmannose 4,6-dehydratase: A9C19_18790.
D-Fructose 6-phosphate => D-Fructose 1,6-bisphosphate. ATP + D-Fructose 6-phosphate <=> ADP + D-Fructose 1,6-bisphosphate (R00756, EC 2.7.1.11). Catalysed by 6-phosphofructokinase 1: A9C19_02560, A9C19_04745, A9C19_12605.
D-Fructose 1,6-bisphosphate => D-Fructose 6-phosphate. D-Fructose 1,6-bisphosphate + H2O <=> D-Fructose 6-phosphate + Orthophosphate (R00762, EC 3.1.3.11). Catalysed by fructose-1,6-bisphosphatase II: A9C19_03625.
D-Fructose 1,6-bisphosphate <=> D-Glyceraldehyde 3-phosphate. D-Fructose 1,6-bisphosphate <=> Glycerone phosphate + D-Glyceraldehyde 3-phosphate (R01068, EC 4.1.2.13). Catalysed by fructose-bisphosphate aldolase, class II: A9C19_00550; fructose-bisphosphate aldolase / 2-amino-3,7-dideoxy-D-threo-hept-6-ulosonate synthase: A9C19_08410.
D-Glyceraldehyde 3-phosphate <=> Glycerone phosphate (R01015, EC 5.3.1.1). Catalysed by triosephosphate isomerase (TIM): A9C19_02240.
D-Fructose 1-phosphate <=> Glycerone phosphate + D-Glyceraldehyde (R02568, EC 4.1.2.13). Catalysed by fructose-bisphosphate aldolase, class II: A9C19_00550; fructose-bisphosphate aldolase / 2-amino-3,7-dideoxy-D-threo-hept-6-ulosonate synthase: A9C19_08410.
D-Fructose 1-phosphate => D-Fructose 1,6-bisphosphate. ATP + D-Fructose 1-phosphate <=> ADP + D-Fructose 1,6-bisphosphate (R13203, EC 2.7.1.56). Catalysed by 1-phosphofructokinase: A9C19_12160.
D-Fructose => D-Fructose 1-phosphate. Protein N(pi)-phospho-L-histidine + D-Fructose <=> Protein histidine + D-Fructose 1-phosphate (R03232, EC 2.7.1.202). Catalysed by fructose PTS system EIIBC or EIIC component: A9C19_12155.
D-Mannose => D-Mannose 6-phosphate. Protein N(pi)-phospho-L-histidine + D-Mannose <=> Protein histidine + D-Mannose 6-phosphate (R02630, EC 2.7.1.191). Catalysed by mannose PTS system EIIBCA component: A9C19_17660.
D-Allose 6-phosphate <=> D-Allulose 6-phosphate (R09030, EC 5.3.1.6). Catalysed by ribose 5-phosphate isomerase B: A9C19_00670.
D-Mannitol 1-phosphate <=> D-Fructose 6-phosphate. D-Mannitol 1-phosphate + NAD+ <=> D-Fructose 6-phosphate + NADH + H+ (R00758, EC 1.1.1.17). Catalysed by mannitol-1-phosphate 5-dehydrogenase: A9C19_01970.
Mannitol => D-Mannitol 1-phosphate. Protein N(pi)-phospho-L-histidine + Mannitol <=> Protein histidine + D-Mannitol 1-phosphate (R02704, EC 2.7.1.197). Catalysed by mannitol PTS system EIICBA or EIICB component: A9C19_01960.

This pathway is Fructose and mannose metabolism - Bacillus weihaiensis.
KEGG pathway bwh00051
Class: Metabolism > Carbohydrate metabolism
